EMBL GEMs Paenalcaligenes hominis 15S00501: Threonine and Lysine Metabolism
Organism: Paenalcaligenes hominis 15S00501
7 reactions and 6 genes.
The model file names no subsystems; reactions are grouped by the subsystem or pathway that their identifiers have in BiGG, VMH, KEGG or MetaCyc, so a group may be only a fragment of its pathway.

1. Aspartate-semialdehyde dehydrogenase (ASAD), EC 1.2.1.11
   L-Aspartate 4-semialdehyde + NADP+ + Phosphate <=> 4-Phospho-L-aspartate + H+ + NADPH  (cytosol)
   Genes: WP_077733230.1

2. Aspartate kinase (ASPK), EC 2.7.2.4
   L-Aspartate + ATP <=> 4-Phospho-L-aspartate + ADP  (cytosol)
   Genes: WP_077734745.1

3. L-allo-threonine dehydrogenase (ATHRDHr), EC 1.1.1.381
   L-Allo-threonine + NADP+ <=> L-2-Amino-3-oxobutanoate + H+ + NADPH  (cytosol)

4. Dihydrodipicolinate reductase (NADPH) (DHDPRy), EC 1.3.1.26
   2,3-Dihydrodipicolinate + H+ + NADPH => NADP+ + 2,3,4,5-Tetrahydrodipicolinate  (cytosol)
   Genes: WP_077733762.1

5. Homoserine kinase (HSK), EC 2.7.1.39
   ATP + L-Homoserine => ADP + H+ + O-Phospho-L-homoserine  (cytosol)
   Genes: WP_077733238.1

6. Threonine synthase (THRS), EC 4.2.3.1
   H2O + O-Phospho-L-homoserine => Phosphate + L-Threonine  (cytosol)
   Genes: WP_077734841.1

7. Succinyldiaminopimelate transaminase (SDPTA), EC 2.6.1.17
   2-Oxoglutarate + N-Succinyl-LL-2,6-diaminoheptanedioate <=> L-Glutamate + N-Succinyl-2-L-amino-6-oxoheptanedioate  (cytosol)
   Genes: WP_077734142.1

Genes: WP_077733230.1, WP_077734745.1, WP_077733762.1, WP_077733238.1, WP_077734142.1, WP_077734841.1